UMP biosynthesis via de novo pathway in Trinickia fusca

Class: Pyrimidine metabolism. Proteins placed by automatic annotation (unreviewed entries).

Sub-pathway: (S)-dihydroorotate from bicarbonate
Step 1 of 3: carbamoyl-phosphate synthase (glutamine-hydrolyzing) (EC 6.3.5.5); glutaminase (EC 3.5.1.2). Genes: carA (D7S89_06145, A0A494XLP3)
  hydrogencarbonate + L-glutamine + 2 ATP + H2O = carbamoyl phosphate + L-glutamate + 2 ADP + phosphate + 2 H(+) [RHEA:18633]
  L-glutamine + H2O = L-glutamate + NH4(+) [RHEA:15889]
Step 1 of 3: carbamoyl-phosphate synthase (glutamine-hydrolyzing) (EC 6.3.5.5); carbamoyl-phosphate synthase (ammonia) (EC 6.3.4.16). Genes: carB (D7S89_06140, A0A494XLP8)
  hydrogencarbonate + L-glutamine + 2 ATP + H2O = carbamoyl phosphate + L-glutamate + 2 ADP + phosphate + 2 H(+) [RHEA:18633]
  hydrogencarbonate + NH4(+) + 2 ATP = carbamoyl phosphate + 2 ADP + phosphate + 2 H(+) [RHEA:18029]
Step 2 of 3: aspartate carbamoyltransferase (EC 2.1.3.2). Genes: D7S89_18280 (A0A494X6J5), pyrB (D7S89_07310, A0A494XR08)
  carbamoyl phosphate + L-aspartate = N-carbamoyl-L-aspartate + phosphate + H(+) [RHEA:20013]
Step 3 of 3: dihydroorotase (EC 3.5.2.3). Genes: pyrC (D7S89_08655, A0A494XU87)
  (S)-dihydroorotate + H2O = N-carbamoyl-L-aspartate + H(+) [RHEA:24296]

Sub-pathway: orotate from (S)-dihydroorotate (quinone route)
Step 1 of 1: dihydroorotate dehydrogenase (quinone) (EC 1.3.5.2). Genes: pyrD (D7S89_02135, A0A494XW94)
  (S)-dihydroorotate + a quinone = orotate + a quinol [RHEA:30187]

Sub-pathway: UMP from orotate
Step 1 of 2: orotate phosphoribosyltransferase (EC 2.4.2.10). Genes: pyrE (D7S89_22585, A0A494X8G3)
  orotidine 5'-phosphate + diphosphate = orotate + 5-phospho-alpha-D-ribose 1-diphosphate [RHEA:10380]
Step 2 of 2: orotidine-5'-phosphate decarboxylase (EC 4.1.1.23). Genes: pyrF (D7S89_08830, A0A494XQQ2)
  orotidine 5'-phosphate + H(+) = UMP + CO2 [RHEA:11596]
